Acute myeloid leukemia
Organism: Pan troglodytes. WikiPathways WP5293.
This pathway was inferred from Homo sapiens pathway WP5293.gpml (WP5293_r20261112151544) with a 96.0% conversion rate.
Classified as: myeloid cell; acute myeloid leukemia pathway; bone marrow cancer; bone cancer pathway

Acute Myeloid Leukemia is a cancer of the myeloid cell line of blood cells of the bone marrow. Rapid growth of cancer cells leads to the accumulation of neoplastic blasts in the node marrow, and interferes with the production of normal blood cells.

AML develops as the consequence of a series of genetic changes. Two major types of changes have been described as crucial for leukemic transformation:
1. Disordered cell growth and up-regulation of cell survival genes. The most common of these activating events are in the RTK Flt3, in N-Ras and K-Ras, in Kit, and sometimes in other RTKs. 
2. Alterations in transcription factors regulating hematopoietic differentiation. Transcription factor fusion proteins such as AML-ETO, PML-RARalpha or PLZF-RARalpha block myeloid cell differentiation by repressing target genes. Sometimes the transcription factors themselves are mutated. 

This description was adapted from KEGG (https://www.kegg.jp/pathway/map=map05221), Wikipedia (https://en.wikipedia.org/wiki/Acute_myeloid_leukemia) and Wolters Kluwer Up to Date (https://www.uptodate.com/contents/acute-myeloid-leukemia-molecular-genetics). Protein phosphorylation sites were added based on information from PhosphoSitePlus (R), www.phosphosite.org

Steps of the pathway:
- (Midostaurin, Gilteritinib, Sunitinib, Lestaurtinib, Crenolanib, Sorafenib, Ponatinib, Quizartinib, Ibrutinib, Fostamatinib, Entospletinib) -| (KIT, FLT3) (PMID 31336846)
- (KIT, FLT3) -> GRB2
- (KIT, FLT3) -> PIK3CA:PIK3CB:PIK3CD:PIK3R1:PIK3R2:PIK3R3 complex
- (KIT, FLT3) -> (STAT3, STAT5A, STAT5B)
- GRB2 -> (SOS1, SOS2)
- (SOS1, SOS2) -> (HRAS, KRAS, NRAS)
- (HRAS, KRAS, NRAS) -> (ARAF, RAF1 {P at Ser338, P at Thr491}, BRAF {P at Ser151})
- (ARAF, RAF1 {P at Ser338, P at Thr491}, BRAF {P at Ser151}) -> (MAP2K1 {P at Ser222, P at Ser218}, MAP2K2 {P at Ser222, P at Ser226})
- (MAP2K1 {P at Ser222, P at Ser218}, MAP2K2 {P at Ser222, P at Ser226}) -> (MAPK1 {P at Thr185, P at Tyr187}, MAPK3 {P at Tyr204, P at Thr202})
- (MAPK1 {P at Thr185, P at Tyr187}, MAPK3 {P at Tyr204, P at Thr202}) drives transcription or translation of Proliferative genes [nucleus]
- PIK3CA:PIK3CB:PIK3CD:PIK3R1:PIK3R2:PIK3R3 complex -> PIP3
- PIP3 -> (AKT3 {P at Thr305}, AKT2 {P at Thr309}, AKT1 {P at Thr308, P at Thr450, P at Ser473})
- (AKT3 {P at Thr305}, AKT2 {P at Thr309}, AKT1 {P at Thr308, P at Thr450, P at Ser473}) -> MTOR {P at Ser2448, P at Ser1415}
- (AKT3 {P at Thr305}, AKT2 {P at Thr309}, AKT1 {P at Thr308, P at Thr450, P at Ser473}) -> BAD {P at Ser99, P at Ser134}
- (AKT3 {P at Thr305}, AKT2 {P at Thr309}, AKT1 {P at Thr308, P at Thr450, P at Ser473}) -> CHUK {P at Ser176}:IKBKB {P at Ser177, P at Ser181}:IKBKG complex
- MTOR {P at Ser2448, P at Ser1415} -> (RPS6KB2, RPS6KB1 {P at Thr412, P at Thr444, P at Ser447})
- MTOR {P at Ser2448, P at Ser1415} -> EIF4EBP1 {P at Thr46, P at Thr70, P at Thr37}
- (RPS6KB2, RPS6KB1 {P at Thr412, P at Thr444, P at Ser447}) -> Protein synthesis (dashed line)
- EIF4EBP1 {P at Thr46, P at Thr70, P at Thr37} -> Protein synthesis (dashed line)
- BAD {P at Ser99, P at Ser134} -> Cell survival [nucleus] (dashed line)
- CHUK {P at Ser176}:IKBKB {P at Ser177, P at Ser181}:IKBKG complex -> NFKB1:RELA {P at Ser536} complex
- NFKB1:RELA {P at Ser536} complex drives transcription or translation of Anti-apoptotic genes [nucleus]
- (STAT3, STAT5A, STAT5B) drives transcription or translation of (PIM1, PIM2)
- (PIM1, PIM2) -> Anti-apoptosis [nucleus] (dashed line)
- (Dasatinib, Radotinib) -| KIT (PMID 29127384)
- FLT3 -| CEBPA [nucleus] (dashed line)
- FLT3 -| SPI1 [nucleus] (dashed line)
- CEBPA [nucleus] drives transcription or translation of PER2 [nucleus]
- PER2 [nucleus] -> Block of differentiation [nucleus] (dashed line)
- SPI1 [nucleus] drives transcription or translation of (CD14, FCGR1A, ITGAM)
- (CD14, FCGR1A, ITGAM) -> Block of differentiation [nucleus] (dashed line)
- GLI1 -> PIK3CA:PIK3CB:PIK3CD:PIK3R1:PIK3R2:PIK3R3 complex (PMID 33658491)
- FLT3 [ER] -> STAT5A (PMID 19854140)
- (LEF1, TCF7, TCF7L2, TCF7L1) drives transcription or translation of (CCND1, MYC, PPARD)
- (CCND1, MYC, PPARD) -> Proliferation [nucleus] (dashed line)
- (Tamibarotene, Arsenic trioxide, Retinoic acid) -> PML-RARalpha (PML, RARA) (PMID 15160934)
- PML-RARalpha (PML, RARA) drives transcription or translation of JUP (PMID 15024077)
- PML-RARalpha (PML, RARA) drives transcription or translation of (BCL2A1, CEBPE)
- PML-RARalpha (PML, RARA) -> (CCNA2, CCNA1) (PMID 11090075)
- JUP drives transcription or translation of (CCND1, MYC, PPARD)
- (BCL2A1, CEBPE) -> Block of differentiation [nucleus] (dashed line)
- (CCNA2, CCNA1) -> Proliferation [nucleus] (dashed line)
- PLZF-RARalpha (RARA, ZBTB16) drives transcription or translation of JUP (PMID 15024077)
- PLZF-RARalpha (RARA, ZBTB16) -| DUSP6 [nucleus] (PMID 19855079)
- PLZF-RARalpha (RARA, ZBTB16) -> MYC [nucleus]
- PLZF-RARalpha (RARA, ZBTB16) -> (CCNA2, CCNA1) (PMID 11090075)
- DUSP6 [nucleus] -> Block of differentiation [nucleus] (dashed line)
- DUSP6 [nucleus] -> Proliferation [nucleus] (dashed line)
- MYC [nucleus] -> Block of differentiation [nucleus] (dashed line)
- MYC [nucleus] -> Proliferation [nucleus] (dashed line)
- AML-ETO (RUNX1T1, RUNX1) drives transcription or translation of JUP (PMID 15024077)
- AML-ETO (RUNX1T1, RUNX1) -| CEBPA [nucleus]
- AML-ETO (RUNX1T1, RUNX1) -| SPI1 [nucleus] (PMID 12393465)
- Retinoic acid [nucleus] -> SPI1 [nucleus] (PMID 16352814)
- RUNX1 [nucleus] drives transcription or translation of (CSF1R, CSF2, MPO, IL3)
- (CSF1R, CSF2, MPO, IL3) -> Block of differentiation [nucleus] (dashed line)
- CEBPA [nucleus] drives transcription or translation of CEBPA target genes [nucleus]
- CEBPA target genes [nucleus] -> Block of differentiation [nucleus] (dashed line)
- SPI1 [nucleus] drives transcription or translation of CSF1R [nucleus]
- CSF1R [nucleus] -> Block of differentiation [nucleus] (dashed line)

Gene products (68): AKT3, AKT2, KIT, FLT3, GRB2, SOS1, RUNX1, SOS2, GLI1, PIM1, HRAS, KRAS, NRAS, ARAF, RAF1, BRAF, STAT3, STAT5A, STAT5B, PIK3CA, PIK3CB, PIK3CD, PIK3R1, PIK3R2, PIK3R3, AKT1, CHUK, IKBKB, IKBKG, BAD, MTOR, NFKB1, RELA, MAP2K1, MAPK1, MAPK3, MAP2K2, EIF4EBP1, RPS6KB2, RPS6KB1, PIM2, BCL2A1, CEBPE, SPI1, RUNX1T1, PML, RARA, ZBTB16, CEBPA, JUP, CCND1, MYC, PPARD, DUSP6, CCNA2, CCNA1, LEF1, TCF7, TCF7L2, TCF7L1, CD14, FCGR1A, ITGAM, CSF1R, PER2, CSF2, MPO, IL3

Small molecules: Dasatinib, Tamibarotene, Midostaurin, Retinoic acid, Arsenic trioxide, PIP3, Radotinib, Gilteritinib, Sunitinib, Lestaurtinib, Crenolanib, Sorafenib, Ponatinib, Quizartinib, Ibrutinib, Fostamatinib, Entospletinib

Diagram labels: M1, M2, M4; M0, M4, M5, M6; Nucleus
Literature for components:
- Tamibarotene: PMID 11197214
- KIT: PMID 15625120
- FLT3: PMID 12468433, 16146838, 12951584
- RUNX1: PMID 10717473, 12529654
- CEBPA: PMID 19075268
- SPI1: PMID 12193465
- PER2: PMID 15985538
References:
- Choudhary C et al. (2009) Mislocalized activation of oncogenic RTKs switches downstream signaling outcomes. Mol Cell. PMID 19854140
- Scandura JM et al. (2002) Transcription factor fusions in acute leukemia: variations on a theme. Oncogene. PMID 12032780
- Vangala RK et al. (2003) The myeloid master regulator transcription factor PU.1 is inactivated by AML1-ETO in t(8;21) myeloid leukemia. Blood. PMID 12393465
- Lutterbach B et al. (2000) Role of the transcription factor AML-1 in acute leukemia and hematopoietic differentiation. Gene. PMID 10717473
- Shinjo K et al. (2000) Good prognosis of patients with acute promyelocytic leukemia who achieved second complete remission (CR) with a new retinoid, Am80, after relapse from CR induced by all-trans-retinoic acid. Int J Hematol. PMID 11197214
- Stirewalt DL et al. (2003) The role of FLT3 in haematopoietic malignancies. Nat Rev Cancer. PMID 12951584
- Choudhary C et al. (2005) Signal transduction of oncogenic Flt3. Int J Hematol. PMID 16146838
- Heo SK et al. (2017) Targeting c-KIT (CD117) by dasatinib and radotinib promotes acute myeloid leukemia cell death. Sci Rep. PMID 29127384
- Gómez AM et al. (2002) Increased exchange current but normal Ca2+ transport via Na+-Ca2+ exchange during cardiac hypertrophy after myocardial infarction. Circ Res. PMID 12193465
- Zhou C et al. (2021) GLI1 reduces drug sensitivity by regulating cell cycle through PI3K/AKT/GSK3/CDK pathway in acute myeloid leukemia. Cell Death Dis. PMID 33658491
- Koschmieder S et al. (2009) Dysregulation of the C/EBPalpha differentiation pathway in human cancer. J Clin Oncol. PMID 19075268
- Rice KL et al. (2009) Comprehensive genomic screens identify a role for PLZF-RARalpha as a positive regulator of cell proliferation via direct regulation of c-MYC. Blood. PMID 19855079
- KEGG Acute myeloid leukemia pathway https://www.genome.jp/pathway/hsa05221.
- Mueller BU et al. (2006) ATRA resolves the differentiation block in t(15;17) acute myeloid leukemia by restoring PU.1 expression. Blood. PMID 16352814
- Steffen B et al. (2005) The molecular pathogenesis of acute myeloid leukemia. Crit Rev Oncol Hematol. PMID 16236521
- Mizuki M et al. (2003) Suppression of myeloid transcription factors and induction of STAT response genes by AML-specific Flt3 mutations. Blood. PMID 12468433
- Roumier C et al. (2003) New mechanisms of AML1 gene alteration in hematological malignancies. Leukemia. PMID 12529654
- Lennartsson J et al. (2005) Normal and oncogenic forms of the receptor tyrosine kinase kit. Stem Cells. PMID 15625120
- Martelli AM et al. (2006) Phosphoinositide 3-kinase/Akt signaling pathway and its therapeutical implications for human acute myeloid leukemia. Leukemia. PMID 16642045
- Mikesch JH et al. (2007) The emerging role of Wnt signaling in the pathogenesis of acute myeloid leukemia. Leukemia. PMID 17554387
- Tenen DG (2003) Disruption of differentiation in human cancer: AML shows the way. Nat Rev Cancer. PMID 12563308
- Alcalay M et al. (2001) Common themes in the pathogenesis of acute myeloid leukemia. Oncogene. PMID 11607818
- Lorsbach RB et al. (2001) The role of the AML1 transcription factor in leukemogenesis. Int J Hematol. PMID 11721960
- . PMID 15985538
- Müller-Tidow C et al. (2004) Translocation products in acute myeloid leukemia activate the Wnt signaling pathway in hematopoietic cells. Mol Cell Biol. PMID 15024077
- Fernandez S et al. (2019) Targeting Tyrosine Kinases in Acute Myeloid Leukemia: Why,Who and How? Int J Mol Sci. PMID 31336846
- Jing Y (2004) The PML-RARalpha fusion protein and targeted therapy for acute promyelocytic leukemia. Leuk Lymphoma. PMID 15160934
- Müller C et al. (2000) The aberrant fusion proteins PML-RAR alpha and PLZF-RAR alpha contribute to the overexpression of cyclin A1 in acute promyelocytic leukemia. Blood. PMID 11090075